A KEGG organism pathway
Organism: Tropheryma whipplei Twist (Prokaryotes > Bacteria > Actinomycetota > Tropheryma)
The steps and any description are KEGG's general ones. This genome's genes are matched to them by orthology.

Reactions
* beta-Alanine <=> 3-Oxopropanoate. beta-Alanine + 2-Oxoglutarate <=> 3-Oxopropanoate + L-Glutamate (R00908, EC 2.6.1.19). Catalysed by 4-aminobutyrate aminotransferase / (S)-3-amino-2-methylpropionate transaminase / 5-aminovalerate transaminase: gabT (TWT_633).
* beta-Alanine => Pantothenate. ATP + (R)-Pantoate + beta-Alanine <=> AMP + Diphosphate + Pantothenate (R02473, EC 6.3.2.1). Catalysed by pantoate--beta-alanine ligase: panC (TWT_063).

The pathway described above: beta-Alanine metabolism - Tropheryma whipplei Twist
KEGG pathway twh00410
Class: Metabolism > Metabolism of other amino acids
